Organism: Carica papaya
Source: MapMan bin assignment (PLAZA 5.0)

Purine transporter (2):
Cpa.g.sc4.66, Cpa.g.sc19.84

Transporter (9):
Cpa.g.sc106.39, Cpa.g.sc110.30, Cpa.g.sc132.16, Cpa.g.sc1539.2, Cpa.g.sc47.67, Cpa.g.sc5.358, Cpa.g.sc55.17, Cpa.g.sc7.132, Cpa.g.sc7.88

MapMan bin: Solute transport > carrier-mediated transport > APC superfamily > NCS-2 family
Identifier: 24.2.3.3
Parent bin: Solute transport > carrier-mediated transport > APC superfamily
Child terms with annotated genes: Solute transport > carrier-mediated transport > APC superfamily > NCS-2 family > purine transporter (AZG) (2); Solute transport > carrier-mediated transport > APC superfamily > NCS-2 family > solute transporter (NAT) (9)
